Organism: Starkeya nomas. Proteins placed by automatic annotation (unreviewed entries).

Sub-pathway: CO(2) and NH(3) from urea (urease route)
Step 1 of 1: urease (EC 3.5.1.5). Genes: ureC (STARVERO_00119, A0A5S9N7M8), ureA_1 (STARVERO_00120, A0A5S9N9Q5), ureA_2 (STARVERO_00927, A0A5S9NG16), ureC1 (STARVERO_00928, A0A5S9NGF4)
  urea + 2 H2O + H(+) = hydrogencarbonate + 2 NH4(+) [RHEA:20557]

Pathway: urea degradation (nitrogen metabolism) in Starkeya nomas.
